Folate Metabolism in Chloroflexus islandicus isl 2
Subsystem of EMBL GEMs Chloroflexus islandicus isl 2, a genome-scale metabolic model of Chloroflexus islandicus isl 2. It holds 10 reactions and 10 genes.
The model file names no subsystems; reactions are grouped by the subsystem or pathway that their identifiers have in BiGG, VMH, KEGG or MetaCyc, so a group may be only a fragment of its pathway.

1. Dihydrofolate reductase
   7,8-Dihydrofolate + NADP+ <-> NADPH + Folate  (cytosol)

2. Formate-tetrahydrofolate ligase, EC 6.3.4.3
   ATP + Formate + 5,6,7,8-Tetrahydrofolate -> 10-Formyltetrahydrofolate + ADP + Phosphate  (cytosol)
   Genes: WP_066783178.1

3. Methenyltetrahydrofolate cyclohydrolase, EC 3.5.4.9
   H2O + 5,10-Methenyltetrahydrofolate <-> 10-Formyltetrahydrofolate + H+  (cytosol)
   Genes: WP_066783178.1 or WP_066789635.1 or WP_066789637.1

4. Glycolaldehyde dehydrogenase, EC 1.2.1.21
   Glycolaldehyde + H2O + NAD+ -> Glycolate + 2 H+ + NADH  (cytosol)
   Genes: WP_066789436.1 or WP_066790699.1

5. Glycine Cleavage System, EC 2.1.2.10
   Glycine + NAD+ + 5,6,7,8-Tetrahydrofolate -> CO2 + 5,10-Methylenetetrahydrofolate + NADH + Ammonium  (cytosol)
   Genes: WP_066790279.1

6. Methylenetetrahydrofolate dehydrogenase (NADP), EC 1.5.1.5
   5,10-Methylenetetrahydrofolate + NADP+ <-> 5,10-Methenyltetrahydrofolate + NADPH  (cytosol)
   Genes: WP_066789637.1

7. Tetrahydrofolate aminomethyltransferase, EC 2.1.2.10
   H2O + 5,10-Methenyltetrahydrofolate -> 5-Formyltetrahydrofolate + H+  (cytosol)
   Genes: WP_066788643.1

8. Aminomethyltransferase, EC 2.1.2.10
   5-Formyltetrahydrofolate + H+ -> H2O + 5,10-Methenyltetrahydrofolate  (cytosol)
   Genes: WP_066790278.1

9. 5 formethyltetrahydrofolate cyclo ligase, EC 6.3.3.2
   5-Formyltetrahydrofolate + ATP -> ADP + 5,10-Methenyltetrahydrofolate + Phosphate  (cytosol)
   Genes: WP_066783434.1

10. 5 10 methylenetetrahydrofolatereductase  NADPH, EC 1.5.1.20
   2 H+ + 5,10-Methylenetetrahydrofolate + NADPH -> 5-Methyltetrahydrofolate + NADP+  (cytosol)
   Genes: WP_066784415.1

Genes: WP_066790278.1, WP_066783434.1, WP_066783178.1, WP_066789436.1, WP_066790699.1, WP_066790279.1, WP_066789635.1, WP_066789637.1, WP_066784415.1, WP_066788643.1